Clusters of the STRING functional association network
Organism: Gossypium raimondii

Oxysterol-binding protein, and Vesicle-associated membrane-protein-associated protein: A0A0D2MQ16, A0A0D2QKG2, A0A0D2QUW1, A0A0D2QVZ6, A0A0D2R9J8, A0A0D2RL27, A0A0D2RWG9, A0A0D2S086, A0A0D2S7E3, A0A0D2TGR1, A0A0D2U0W2, A0A0D2UV08
Oxysterol-binding protein, and Anoctamin: A0A0D2MQ16, A0A0D2QVZ6, A0A0D2R9J8, A0A0D2RL27, A0A0D2RWG9, A0A0D2UV08
Mixed, incl. Protein of unknown function DUF724, and Bap31/Bap29 transmembrane region: A0A0D2N0S7, A0A0D2N279, A0A0D2PCY5, A0A0D2PVS1, A0A0D2QD44, A0A0D2RXA7
Mixed, incl. Alpha carbonic anhydrase domain, and Peptidase S8, subtilisin, His-active site: A0A0D2QZM1, A0A0D2R1K1, A0A0D2RVW7, A0A0D2S2W5, A0A0D2U197, A0A0D2V8Q0
Maintenance of mitochondrial morphology protein 1, and Cortical endoplasmic reticulum: A0A0D2PFF3, A0A0D2RYX5, A0A0D2SFG1, A0A0D2TD46, A0A0D2VDQ0
Mixed, incl. Venom allergen 5-like, and BRCA1-associated protein 2: A0A0D2MW42, A0A0D2N9D2, A0A0D2P9J9, A0A0D2PMX6, A0A0D2PUC2, A0A0D2QMZ5, A0A0D2QZI7, A0A0D2R6G8, A0A0D2RP15, A0A0D2RSX2, A0A0D2RVA4, A0A0D2RZQ1, A0A0D2SLN6, A0A0D2T8J6, A0A0D2U765, A0A0D2VFT1, A0A0D2VIF6, A0A0D2VU13
Mixed, incl. BRCA1-associated protein 2, and LysM domain receptor kinase CERK1/LYK3-like: A0A0D2PUC2, A0A0D2QMZ5, A0A0D2QZI7, A0A0D2R6G8, A0A0D2RZQ1, A0A0D2SLN6, A0A0D2VFT1, A0A0D2VU13
Venom allergen 5-like, and PHO1, SPX domain: A0A0D2MW42, A0A0D2P9J9, A0A0D2PMX6, A0A0D2RP15, A0A0D2T8J6, A0A0D2U765
Mixed, incl. U11/U12 small nuclear ribonucleoprotein 25kDa protein, and Glycosphingolipid biosynthesis - lacto and neolacto series: A0A0D2LVX0, A0A0D2MDW7, A0A0D2MFP3, A0A0D2NUI4, A0A0D2PCD2, A0A0D2PEX9, A0A0D2PKQ6, A0A0D2PLB8, A0A0D2PWP6, A0A0D2Q519, A0A0D2QCA7, A0A0D2QCR5, A0A0D2QNV5, A0A0D2R2W2, A0A0D2R4Q1, A0A0D2R637, A0A0D2R966, A0A0D2RCE3, A0A0D2RCJ6, A0A0D2RMB3, A0A0D2RZS4, A0A0D2SAR4, A0A0D2SH67, A0A0D2SQG6, A0A0D2STE1, A0A0D2T0L8, A0A0D2T828, A0A0D2TSD6, A0A0D2TUQ2, A0A0D2TV03, A0A0D2U3D5, A0A0D2UCN1, A0A0D2UCP0, A0A0D2UJT7, A0A0D2UUD9, A0A0D2UYK2, A0A0D2UZE5, A0A0D2UZM0, A0A0D2V487, A0A0D2V5A6, A0A0D2VHC9, A0A0D2VJ37, A0A0D2VY51
Mixed, incl. Glycosphingolipid biosynthesis - lacto and neolacto series, and G-box binding protein MFMR: A0A0D2LVX0, A0A0D2MDW7, A0A0D2MFP3, A0A0D2NUI4, A0A0D2PCD2, A0A0D2PEX9, A0A0D2PWP6, A0A0D2QCA7, A0A0D2QCR5, A0A0D2QNV5, A0A0D2R2W2, A0A0D2R4Q1, A0A0D2R966, A0A0D2RCJ6, A0A0D2SH67, A0A0D2STE1, A0A0D2T0L8, A0A0D2T828, A0A0D2TSD6, A0A0D2TUQ2, A0A0D2U3D5, A0A0D2UCP0, A0A0D2UJT7, A0A0D2UUD9, A0A0D2UYK2, A0A0D2UZE5, A0A0D2UZM0, A0A0D2V487, A0A0D2V5A6, A0A0D2VHC9, A0A0D2VJ37, A0A0D2VY51
Mixed, incl. Glycosphingolipid biosynthesis - lacto and neolacto series, and The RING-variant domain is a C4HC3 zinc-finger like motif found in a number of cellular and viral proteins. Some of these proteins have been shown both in vivo and in vitro to have ubiquitin E3 ligase activity.: A0A0D2LVX0, A0A0D2MFP3, A0A0D2NUI4, A0A0D2PEX9, A0A0D2QCA7, A0A0D2QCR5, A0A0D2QNV5, A0A0D2R2W2, A0A0D2R4Q1, A0A0D2R966, A0A0D2RCJ6, A0A0D2SH67, A0A0D2STE1, A0A0D2T0L8, A0A0D2T828, A0A0D2TSD6, A0A0D2TUQ2, A0A0D2U3D5, A0A0D2UCP0, A0A0D2UJT7, A0A0D2UUD9, A0A0D2UYK2, A0A0D2V487, A0A0D2V5A6, A0A0D2VHC9, A0A0D2VJ37, A0A0D2VY51
Mixed, incl. Glycosphingolipid biosynthesis - lacto and neolacto series, and Bap31/Bap29 transmembrane region: A0A0D2LVX0, A0A0D2NUI4, A0A0D2PEX9, A0A0D2QNV5, A0A0D2R2W2, A0A0D2R4Q1, A0A0D2STE1, A0A0D2T0L8, A0A0D2TSD6, A0A0D2U3D5, A0A0D2UCP0, A0A0D2UUD9, A0A0D2UYK2, A0A0D2V487, A0A0D2VHC9, A0A0D2VJ37, A0A0D2VY51
Mixed, incl. Bap31/Bap29 transmembrane region, and Gamma interferon inducible lysosomal thiol reductase GILT: A0A0D2LVX0, A0A0D2QNV5, A0A0D2T0L8, A0A0D2UCP0, A0A0D2UYK2
Mixed, incl. Glycosphingolipid biosynthesis - lacto and neolacto series, and Peptidase C13 family: A0A0D2PEX9, A0A0D2R2W2, A0A0D2U3D5, A0A0D2UUD9, A0A0D2V487
Mixed, incl. G-box binding protein MFMR, and The RING-variant domain is a C4HC3 zinc-finger like motif found in a number of cellular and viral proteins. Some of these proteins have been shown both in vivo and in vitro to have ubiquitin E3 ligase activity.: A0A0D2QCR5, A0A0D2R966, A0A0D2RCJ6, A0A0D2SH67, A0A0D2UJT7, A0A0D2V5A6
Mixed, incl. Disordered region downstream of MFMR, and Linker histone H1/H5: A0A0D2MDW7, A0A0D2PCD2, A0A0D2PWP6, A0A0D2UZE5, A0A0D2UZM0
SNRNP25, ubiquitin-like domain: A0A0D2Q519, A0A0D2RCE3, A0A0D2RMB3, A0A0D2RZS4, A0A0D2SAR4, A0A0D2SQG6, A0A0D2TV03
Mixed, incl. PPPDE peptidase domain, and Negative regulation of plant-type hypersensitive response: A0A0D2N8J3, A0A0D2NM19, A0A0D2NNI0, A0A0D2P3E9, A0A0D2Q0C0, A0A0D2QFY7, A0A0D2QMF9, A0A0D2QW46, A0A0D2RLX9, A0A0D2RS25, A0A0D2S2P9, A0A0D2SIX2, A0A0D2T165, A0A0D2T3K9, A0A0D2TAU8, A0A0D2U436, A0A0D2VK36
Mixed, incl. Negative regulation of plant-type hypersensitive response, and GTP-dependent protein binding: A0A0D2N8J3, A0A0D2NM19, A0A0D2NNI0, A0A0D2P3E9, A0A0D2QFY7, A0A0D2RLX9, A0A0D2RS25, A0A0D2SIX2, A0A0D2T165, A0A0D2T3K9, A0A0D2TAU8, A0A0D2VK36
GTP-dependent protein binding, and PPPDE putative peptidase domain: A0A0D2N8J3, A0A0D2NM19, A0A0D2RLX9, A0A0D2T165, A0A0D2T3K9
RNA-mediated gene silencing, and RISC complex: A0A0D2LT27, A0A0D2MSX5, A0A0D2NGP6, A0A0D2NN15, A0A0D2NV32, A0A0D2P2Z5, A0A0D2PNN2, A0A0D2PTX6, A0A0D2PVK5, A0A0D2PZ92, A0A0D2Q2E8, A0A0D2Q321, A0A0D2Q736, A0A0D2Q954, A0A0D2QFY1, A0A0D2QJ98, A0A0D2QR32, A0A0D2QR35, A0A0D2QUH5, A0A0D2QY56, A0A0D2R0L6, A0A0D2RCD5, A0A0D2RLP9, A0A0D2RPV6, A0A0D2S080, A0A0D2S4E8, A0A0D2S8X2, A0A0D2SCA9, A0A0D2SDS4, A0A0D2SIN5, A0A0D2SRV5, A0A0D2SSN8, A0A0D2ST53, A0A0D2SWT3, A0A0D2SZK9, A0A0D2T485, A0A0D2TF18, A0A0D2TN03, A0A0D2TRM5, A0A0D2TUA6, A0A0D2UBL7, A0A0D2UEV6, A0A0D2UGS1, A0A0D2UH40, A0A0D2UWN1, A0A0D2UX96, A0A0D2UZA8, A0A0D2V0M9, A0A0D2V6R7, A0A0D2VB83, A0A0D2VBL7, A0A0D2VIU9, A0A0D2VN43
Mixed, incl. Glycoside hydrolase, family 19, and Cysteine-rich secretory protein-related: A0A0D2MIB0, A0A0D2MWS6, A0A0D2MYN4, A0A0D2N5F9, A0A0D2NIA2, A0A0D2NR15, A0A0D2NXC4, A0A0D2PIR7, A0A0D2Q0Y1, A0A0D2Q769, A0A0D2QA17, A0A0D2QAB9, A0A0D2QC85, A0A0D2QG51, A0A0D2QH16, A0A0D2QX21, A0A0D2R9Q5, A0A0D2RCT1, A0A0D2RLH0, A0A0D2RLJ4, A0A0D2RNM4, A0A0D2RYV9, A0A0D2S3B4, A0A0D2S7V5, A0A0D2S8C2, A0A0D2S916, A0A0D2SBS8, A0A0D2SJ46, A0A0D2SL61, A0A0D2SNH3, A0A0D2SQZ8, A0A0D2SV34, A0A0D2SYV8, A0A0D2T314, A0A0D2T647, A0A0D2TAN1, A0A0D2TJW4, A0A0D2TQC8, A0A0D2TUP7, A0A0D2U716, A0A0D2U926, A0A0D2UJC7, A0A0D2USR0, A0A0D2USS2, A0A0D2UUA0, A0A0D2UWY3, A0A0D2V642, A0A0D2VFS5, A0A0D2VLX5, A0A0D2W3P6
Mixed, incl. Glycoside hydrolase, family 19, and Cysteine-rich secretory protein-related: A0A0D2MIB0, A0A0D2MWS6, A0A0D2MYN4, A0A0D2N5F9, A0A0D2NIA2, A0A0D2NR15, A0A0D2NXC4, A0A0D2PIR7, A0A0D2Q0Y1, A0A0D2Q769, A0A0D2QA17, A0A0D2QC85, A0A0D2QG51, A0A0D2QX21, A0A0D2R9Q5, A0A0D2RLH0, A0A0D2RLJ4, A0A0D2RNM4, A0A0D2S3B4, A0A0D2S7V5, A0A0D2S8C2, A0A0D2S916, A0A0D2SBS8, A0A0D2SJ46, A0A0D2SL61, A0A0D2SNH3, A0A0D2SV34, A0A0D2SYV8, A0A0D2T314, A0A0D2T647, A0A0D2TJW4, A0A0D2TQC8, A0A0D2TUP7, A0A0D2U716, A0A0D2U926, A0A0D2UJC7, A0A0D2USR0, A0A0D2USS2, A0A0D2V642, A0A0D2VLX5, A0A0D2W3P6
Glycoside hydrolase, family 19, and Thaumatin, conserved site: A0A0D2MIB0, A0A0D2MWS6, A0A0D2NIA2, A0A0D2PIR7, A0A0D2Q0Y1, A0A0D2QC85, A0A0D2QG51, A0A0D2QX21, A0A0D2R9Q5, A0A0D2RLH0, A0A0D2RLJ4, A0A0D2RNM4, A0A0D2S916, A0A0D2SBS8, A0A0D2SL61, A0A0D2SNH3, A0A0D2SV34, A0A0D2T647, A0A0D2TQC8, A0A0D2TUP7, A0A0D2U716, A0A0D2U926, A0A0D2W3P6
Glycoside hydrolase, family 19, and Thaumatin, conserved site: A0A0D2NIA2, A0A0D2QG51, A0A0D2R9Q5, A0A0D2RLH0, A0A0D2RLJ4, A0A0D2RNM4, A0A0D2S916, A0A0D2SL61, A0A0D2SV34, A0A0D2U716, A0A0D2U926
Chitin binding domain, and Chitinase class I: A0A0D2R9Q5, A0A0D2RLH0, A0A0D2S916, A0A0D2SL61, A0A0D2SV34
RNA-mediated gene silencing, and Ribonuclease III domain: A0A0D2MSX5, A0A0D2NN15, A0A0D2NV32, A0A0D2PTX6, A0A0D2PZ92, A0A0D2Q2E8, A0A0D2Q736, A0A0D2QR32, A0A0D2QR35, A0A0D2QUH5, A0A0D2QY56, A0A0D2R0L6, A0A0D2RCD5, A0A0D2RLP9, A0A0D2RPV6, A0A0D2S080, A0A0D2S4E8, A0A0D2S8X2, A0A0D2SCA9, A0A0D2SDS4, A0A0D2SIN5, A0A0D2ST53, A0A0D2SWT3, A0A0D2TF18, A0A0D2TN03, A0A0D2TRM5, A0A0D2TUA6, A0A0D2UBL7, A0A0D2UEV6, A0A0D2UGS1, A0A0D2UH40, A0A0D2UWN1, A0A0D2UX96, A0A0D2UZA8, A0A0D2V0M9, A0A0D2V6R7, A0A0D2VB83, A0A0D2VBL7, A0A0D2VIU9, A0A0D2VN43
Mixed, incl. Thaumatin, conserved site, and ABC transporters: A0A0D2MIB0, A0A0D2MWS6, A0A0D2Q0Y1, A0A0D2QX21, A0A0D2W3P6
Chitinase class I, and Cysteine-rich secretory protein-related: A0A0D2MYN4, A0A0D2N5F9, A0A0D2NXC4, A0A0D2Q769, A0A0D2QA17, A0A0D2S3B4, A0A0D2S7V5, A0A0D2S8C2, A0A0D2SJ46, A0A0D2SYV8, A0A0D2T314, A0A0D2TJW4, A0A0D2UJC7, A0A0D2USR0, A0A0D2USS2, A0A0D2V642, A0A0D2VLX5
Chitin-binding, type 1, conserved site, and Nonaspanin (TM9SF): A0A0D2MYN4, A0A0D2N5F9, A0A0D2NXC4, A0A0D2S8C2, A0A0D2SJ46, A0A0D2SYV8, A0A0D2T314, A0A0D2TJW4, A0A0D2USS2, A0A0D2V642, A0A0D2VLX5
Chitin binding domain, and Nonaspanin (TM9SF): A0A0D2N5F9, A0A0D2S8C2, A0A0D2SJ46, A0A0D2T314, A0A0D2TJW4, A0A0D2V642
PAZ domain, and Ribonuclease III domain: A0A0D2MSX5, A0A0D2NN15, A0A0D2NV32, A0A0D2PTX6, A0A0D2PZ92, A0A0D2Q2E8, A0A0D2Q736, A0A0D2QR32, A0A0D2QR35, A0A0D2QUH5, A0A0D2QY56, A0A0D2R0L6, A0A0D2RCD5, A0A0D2RLP9, A0A0D2S080, A0A0D2S4E8, A0A0D2S8X2, A0A0D2SCA9, A0A0D2SIN5, A0A0D2ST53, A0A0D2TF18, A0A0D2TN03, A0A0D2UBL7, A0A0D2UEV6, A0A0D2UGS1, A0A0D2UH40, A0A0D2UX96, A0A0D2UZA8, A0A0D2V0M9, A0A0D2V6R7, A0A0D2VB83, A0A0D2VBL7, A0A0D2VIU9, A0A0D2VN43
Chitinase class I, and GDSL lipase/esterase-like, plant: A0A0D2QAB9, A0A0D2RCT1, A0A0D2RYV9, A0A0D2TAN1, A0A0D2UUA0, A0A0D2VFS5
PAZ domain, and RNAi-mediated antiviral immune response: A0A0D2MSX5, A0A0D2NN15, A0A0D2NV32, A0A0D2PTX6, A0A0D2PZ92, A0A0D2Q736, A0A0D2QUH5, A0A0D2QY56, A0A0D2R0L6, A0A0D2RCD5, A0A0D2RLP9, A0A0D2S080, A0A0D2S4E8, A0A0D2SCA9, A0A0D2SIN5, A0A0D2ST53, A0A0D2TF18, A0A0D2TN03, A0A0D2UBL7, A0A0D2UEV6, A0A0D2UGS1, A0A0D2UH40, A0A0D2UX96, A0A0D2UZA8, A0A0D2V0M9, A0A0D2VB83, A0A0D2VBL7, A0A0D2VIU9
Mixed, incl. Gamma interferon inducible lysosomal thiol reductase GILT, and EDS1, EP domain: A0A0D2M398, A0A0D2N330, A0A0D2NCA1, A0A0D2NQK5, A0A0D2NZV9, A0A0D2PZD7, A0A0D2QCD2, A0A0D2QVQ4, A0A0D2QXJ3, A0A0D2RIT2, A0A0D2RQF9, A0A0D2RX81, A0A0D2S1Q8, A0A0D2S994, A0A0D2SEB7, A0A0D2T1M5, A0A0D2TEK0, A0A0D2TEL3, A0A0D2TN50, A0A0D2TSZ6, A0A0D2TX10, A0A0D2UYP6, A0A0D2UYX1, A0A0D2V3S0
Mixed, incl. EDS1, EP domain, and Allergen V5/Tpx-1-related, conserved site: A0A0D2M398, A0A0D2N330, A0A0D2NCA1, A0A0D2NQK5, A0A0D2NZV9, A0A0D2PZD7, A0A0D2QXJ3, A0A0D2RIT2, A0A0D2RX81, A0A0D2S994, A0A0D2SEB7, A0A0D2T1M5, A0A0D2TEL3, A0A0D2TSZ6, A0A0D2TX10
Mixed, incl. EDS1, EP domain, and Allergen V5/Tpx-1-related, conserved site: A0A0D2M398, A0A0D2N330, A0A0D2NQK5, A0A0D2PZD7, A0A0D2RIT2, A0A0D2RX81, A0A0D2S994, A0A0D2SEB7, A0A0D2TSZ6, A0A0D2TX10
EDS1, EP domain, and Cellular response to molecule of bacterial origin: A0A0D2M398, A0A0D2PZD7, A0A0D2RIT2, A0A0D2RX81, A0A0D2S994
PAZ domain, and RNAi-mediated antiviral immune response: A0A0D2NN15, A0A0D2PTX6, A0A0D2PZ92, A0A0D2Q736, A0A0D2QUH5, A0A0D2R0L6, A0A0D2RCD5, A0A0D2RLP9, A0A0D2S080, A0A0D2S4E8, A0A0D2SCA9, A0A0D2SIN5, A0A0D2ST53, A0A0D2TN03, A0A0D2UBL7, A0A0D2UGS1, A0A0D2UH40, A0A0D2UX96, A0A0D2UZA8, A0A0D2V0M9, A0A0D2VB83, A0A0D2VBL7, A0A0D2VIU9
Gamma interferon inducible lysosomal thiol reductase (GILT), and Vesicle uncoating: A0A0D2QVQ4, A0A0D2RQF9, A0A0D2S1Q8, A0A0D2TN50, A0A0D2V3S0
